IMP biosynthesis via de novo pathway in Lachancea dasiensis

Class: Purine metabolism. Proteins placed by automatic annotation (unreviewed entries).

Sub-pathway: 5-amino-1-(5-phospho-D-ribosyl)imidazole from N(2)-formyl-N(1)-(5-phospho-D-ribosyl)glycinamide
Step 1 of 2: phosphoribosylformylglycinamidine synthase (EC 6.3.5.3). Genes: LADA_0G05402G (A0A1G4JSX7)
  N(2)-formyl-N(1)-(5-phospho-beta-D-ribosyl)glycinamide + L-glutamine + ATP + H2O = 2-formamido-N(1)-(5-O-phospho-beta-D-ribosyl)acetamidine + L-glutamate + ADP + phosphate + H(+) [RHEA:17129]
Step 2 of 2: phosphoribosylformylglycinamidine cyclo-ligase (EC 6.3.3.1); phosphoribosylamine--glycine ligase (EC 6.3.4.13). Genes: LADA_0G16006G (A0A1G4JWS9)
  2-formamido-N(1)-(5-O-phospho-beta-D-ribosyl)acetamidine + ATP = 5-amino-1-(5-phospho-beta-D-ribosyl)imidazole + ADP + phosphate + H(+) [RHEA:23032]
  5-phospho-beta-D-ribosylamine + glycine + ATP = N(1)-(5-phospho-beta-D-ribosyl)glycinamide + ADP + phosphate + H(+) [RHEA:17453]

Sub-pathway: 5-amino-1-(5-phospho-D-ribosyl)imidazole-4-carboxylate from 5-amino-1-(5-phospho-D-ribosyl)imidazole (carboxylase route)
Step 1 of 1: phosphoribosylaminoimidazole carboxylase (EC 4.1.1.21). Genes: LADA_0B03862G (A0A1G4ISK0)
  5-amino-1-(5-phospho-D-ribosyl)imidazole-4-carboxylate + H(+) = 5-amino-1-(5-phospho-beta-D-ribosyl)imidazole + CO2 [RHEA:10792]

Sub-pathway: 5-amino-1-(5-phospho-D-ribosyl)imidazole-4-carboxamide from 5-amino-1-(5-phospho-D-ribosyl)imidazole-4-carboxylate
Step 2 of 2: adenylosuccinate lyase (EC 4.3.2.2). Genes: LADA_0A06040G (A0A1G4IPB8)
  (2S)-2-[5-amino-1-(5-phospho-beta-D-ribosyl)imidazole-4-carboxamido]succinate = 5-amino-1-(5-phospho-beta-D-ribosyl)imidazole-4-carboxamide + fumarate [RHEA:23920]
  N(6)-(1,2-dicarboxyethyl)-AMP = fumarate + AMP [RHEA:16853]

Sub-pathway: IMP from 5-formamido-1-(5-phospho-D-ribosyl)imidazole-4-carboxamide
Step 1 of 1: IMP cyclohydrolase (EC 3.5.4.10); phosphoribosylaminoimidazolecarboxamide formyltransferase (EC 2.1.2.3). Genes: LADA_0E01860G (A0A1G4JAM1)
  IMP + H2O = 5-formamido-1-(5-phospho-D-ribosyl)imidazole-4-carboxamide [RHEA:18445]
  (6R)-10-formyltetrahydrofolate + 5-amino-1-(5-phospho-beta-D-ribosyl)imidazole-4-carboxamide = 5-formamido-1-(5-phospho-D-ribosyl)imidazole-4-carboxamide + (6S)-5,6,7,8-tetrahydrofolate [RHEA:22192]

Sub-pathway: N(1)-(5-phospho-D-ribosyl)glycinamide from 5-phospho-alpha-D-ribose 1-diphosphate
Step 1 of 2: amidophosphoribosyltransferase (EC 2.4.2.14). Genes: LADA_0B01310G (A0A1G4IRW9)
  5-phospho-beta-D-ribosylamine + L-glutamate + diphosphate = 5-phospho-alpha-D-ribose 1-diphosphate + L-glutamine + H2O [RHEA:14905]

Not placed at a step:
Other members. Genes: LADA_0D12486G (A0A1G4J8X1)
